Organism: Setaria viridis
Source: MapMan bin assignment (PLAZA 5.0)

Genes assigned to this bin (2):
- LOC117841606 (diphosphomevalonate decarboxylase MVD2, peroxisomal)
- Sevir.3G413500

MapMan bin: Secondary metabolism > terpenoids > mevalonate pathway > mevalonate diphosphate decarboxylase
Identifier: 9.1.1.6
Parent bin: Secondary metabolism > terpenoids > mevalonate pathway
